Organism: Rattus norvegicus (translated from human by orthology)

Regulation collected from pathway and interaction resources:
- Binding partners, no direction known: A0A0G2K6P2 [HuRI, IntAct; PMID 27107012, 32296183]; A6KDR8 [HINT, IntAct; PMID 33961781, 25416956]; [this gene product] [HPRD, HuRI, IntAct; PMID 16189514, 27107012, 32296183]; Cep44 [HPRD, IntAct, SPIKE; PMID 16189514, 25416956, 17145710]; Dzip1l [HuRI, IntAct; PMID 27107012, 32296183]; Fam161a [HuRI, IntAct; PMID 27107012, 32296183]; Lnx1 [HuRI, IntAct; PMID 27107012, 32296183]; Mettl17 [HINT, IntAct; PMID 26871637, 25416956, 29892012]; Mlh1 [HINT, HuRI, IntAct; PMID 25910212, 21516116, 25416956, 27107012, 29892012, 31515488, 32296183]; Ntaq1 [HuRI, IntAct; PMID 27107012, 32296183]; Polr1c [HuRI, IntAct; PMID 27107012, 32296183]; Syce1 [HuRI, IntAct; PMID 27107012, 32296183]; Tmod4 [HuRI, IntAct; PMID 27107012, 32296183]

Target: Cby2
Identifier: Q6AXV6
Protein name: Protein chibby homolog 2